Putative Transporters in Vibrio diazotrophicus NBRC 103148
Subsystem of EMBL GEMs Vibrio diazotrophicus NBRC 103148, a genome-scale metabolic model of Vibrio diazotrophicus NBRC 103148. It holds 3 reactions and 2 genes.
The model file names no subsystems; reactions are grouped by the subsystem or pathway that their identifiers have in BiGG, VMH, KEGG or MetaCyc, so a group may be only a fragment of its pathway.

1. D-galactarte transport via proton symport, reversible (GALCTt2r)
   D-Galactarate [extracellular space] + H+ [extracellular space] ⇌ D-Galactarate [cytosol] + H+ [cytosol]
   Genes: AAGA51_RS15915

2. D-glucarate transport via proton symport, reversible (GLCRt2r)
   D-Glucarate [extracellular space] + H+ [extracellular space] ⇌ D-Glucarate [cytosol] + H+ [cytosol]
   Genes: AAGA51_RS15915

3. 3-phenylpropionate transport via proton symport, reversible (PPPNt2r)
   H+ [extracellular space] + Phenylpropanoate [extracellular space] ⇌ H+ [cytosol] + Phenylpropanoate [cytosol]
   Genes: AAGA51_RS14140

Genes: AAGA51_RS15915, AAGA51_RS14140